Organism: Marchantia polymorpha
Source: MapMan bin assignment (PLAZA 5.0)

Kleisin-like bridging component (1):
Mapoly0009s0039

Ubiquitin ligase component (1):
Mapoly0185s0017

Component (1):
Mapoly0069s0077

MapMan bin: DNA damage response > homologous recombination repair (HR) > Smc5-Smc6 complex > NSE1-NSE3-NSE4 subcomplex
Identifier: 14.3.6.2
Parent bin: DNA damage response > homologous recombination repair (HR) > Smc5-Smc6 complex
Child terms with annotated genes: DNA damage response > homologous recombination repair (HR) > Smc5-Smc6 complex > NSE1-NSE3-NSE4 subcomplex > Kleisin-like bridging component NSE4 (1); DNA damage response > homologous recombination repair (HR) > Smc5-Smc6 complex > NSE1-NSE3-NSE4 subcomplex > ubiquitin ligase component NSE1 (1); DNA damage response > homologous recombination repair (HR) > Smc5-Smc6 complex > NSE1-NSE3-NSE4 subcomplex > component NSE3 (1)
